African trypanosomiasis - Hyaena hyaena (striped hyena)
KEGG pathway hhv05143
Organism: Hyaena hyaena (striped hyena) (Eukaryotes > Animals > Mammals > Carnivora)
Genes are placed on KEGG's reference pathway by orthology. The organism may not use every step.
Class: Human Diseases > Infectious disease: parasitic

[Interactions and regulation (reference wiring, genes placed by orthology)]
* TNF induces expression of VCAM1, SELE and ICAM1.
* FASLG activates FAS by binding.
* 120239421 [TLR9] activates MYD88.
* THOP1 inhibits KNG1.
* IFNG induces expression of ICAM1 and IDO1/IDO2.
* F2RL1 activates 120238451 [GNAQ].
* 120238451 [GNAQ] indirectly activates PLCB1 group (PLCB1, PLCB4, PLCB2, PLCB3).
* PLCB1 group indirectly activates PRKCA/PRKCB/PRKCG via Calcium cation.

[Genes]
* IDO1 (120246074): indoleamine 2,3-dioxygenase [K00463; EC 1.13.11.52]
* IDO2 (120246083): indoleamine 2,3-dioxygenase [K00463; EC 1.13.11.52]
* THOP1 (120242394): thimet oligopeptidase isoform X1 [K01392; EC 3.4.24.15]
* PRKCA (120234190): protein kinase C alpha type [K02677; EC 2.7.11.13]
* TNF (120221913): tumor necrosis factor [K03156]
* KNG1 (120238113): kininogen-1 [K03898]
* F2RL1 (120240715): proteinase-activated receptor 2 [K04234]
* FASLG (120224200): tumor necrosis factor ligand superfamily member 6 [K04389]
* FAS (120223778): tumor necrosis factor receptor superfamily member 6 [K04390]
* IL1B (120231517): interleukin-1 beta [K04519]
* 120238451: guanine nucleotide-binding protein G(q) subunit alpha [K04634]
* IFNG (120240808): interferon gamma [K04687]
* MYD88 (120235110): myeloid differentiation primary response protein MyD88 [K04729]
* IL6 (120236228): interleukin-6 isoform X1 [K05405]
* IL12A (120238298): interleukin-12 subunit alpha [K05406]
* IL12B (120240593): interleukin-12 subunit beta [K05425]
* IL10 (120245581): interleukin-10 [K05443]
* IL18 (120229883): interleukin-18 [K05482]
* PLCB1 (120226357): 1-phosphatidylinositol 4,5-bisphosphate phosphodiesterase beta-1 [K05858; EC 3.1.4.11]
* PLCB4 (120226638): 1-phosphatidylinositol 4,5-bisphosphate phosphodiesterase beta-4 isoform X1 [K05858; EC 3.1.4.11]
* PLCB2 (120232253): 1-phosphatidylinositol 4,5-bisphosphate phosphodiesterase beta-2 [K05858; EC 3.1.4.11]
* PLCB3 (120240178): 1-phosphatidylinositol 4,5-bisphosphate phosphodiesterase beta-3 [K05858; EC 3.1.4.11]
* LAMA4 (120245249): laminin subunit alpha-4 isoform X1 [K06241]
* ICAM1 (120244477): intercellular adhesion molecule 1 [K06490]
* SELE (120238247): selectin, endothelial cell [K06494]
* VCAM1 (120229418): vascular cell adhesion protein 1 isoform X1 [K06527]
* APOA1 (120229945): apolipoprotein A-I [K08757]
* 120239421: toll-like receptor 9 isoform X1 [K10161]
* NPPA (120233651): natriuretic peptides A [K12334]
* 120225163: hemoglobin subunit alpha [K13822]
* 120225164: hemoglobin subunit alpha [K13822]
* 120226485: hemoglobin subunit beta-like [K13823]
* PRKCB (120233260): protein kinase C beta type isoform X1 [K19662; EC 2.7.11.13]
* PRKCG (120239766): protein kinase C gamma type [K19663; EC 2.7.11.13]
